Glutamate metabolism in Pseudomonas monteilii USDA ARS USMARC 56711
Subsystem of AGORA2 Pseudomonas monteilii USDA ARS USMARC 56711, a genome-scale metabolic model of Pseudomonas monteilii USDA ARS USMARC 56711, version 2.01. It holds 9 reactions and 13 genes.
Reactions are grouped by the subsystem they have in other AGORA2 strains.

1. glutamate racemase, EC 5.1.1.3
   D-Glutamate ⇌ L-glutamate  (cytoplasm)
   Genes: Pseudomonas_monteilii_USDA_ARS_USMARC_56711__.RAST.CDS.721

2. L-Alanine Transaminase, EC 2.6.1.2
   2-Oxoglutarate + L-alanine ⇌ L-glutamate + Pyruvate  (cytoplasm)

3. Glutamine Synthetase, EC 6.3.1.2
   ATP + L-glutamate + Ammonium → ADP + L-glutamine + H+ + phosphate  (cytoplasm)
   Genes: Pseudomonas_monteilii_USDA_ARS_USMARC_56711__.RAST.CDS.3965 or Pseudomonas_monteilii_USDA_ARS_USMARC_56711__.RAST.CDS.3833

4. L-Glutamate:NADP+ oxidoreductase (transaminating), EC 1.4.1.13
   2 L-glutamate + NADP+ ⇌ 2-Oxoglutarate + L-glutamine + H+ + NADPH  (cytoplasm)
   Genes: Pseudomonas_monteilii_USDA_ARS_USMARC_56711__.RAST.CDS.3861 and (Pseudomonas_monteilii_USDA_ARS_USMARC_56711__.RAST.CDS.3862 or Pseudomonas_monteilii_USDA_ARS_USMARC_56711__.RAST.CDS.1314 or Pseudomonas_monteilii_USDA_ARS_USMARC_56711__.RAST.CDS.3173 or Pseudomonas_monteilii_USDA_ARS_USMARC_56711__.RAST.CDS.864 or Pseudomonas_monteilii_USDA_ARS_USMARC_56711__.RAST.CDS.1375)

5. 4-aminobutyrate transaminase, EC 2.6.1.19
   4-Aminobutanoate + 2-Oxoglutarate → L-glutamate + Succinic semialdehyde  (cytoplasm)
   Genes: Pseudomonas_monteilii_USDA_ARS_USMARC_56711__.RAST.CDS.172

6. glutamate dehydrogenase (NAD), EC 1.4.1.4
   L-glutamate + H2O + NAD+ → 2-Oxoglutarate + H+ + NADH + Ammonium  (cytoplasm)
   Genes: Pseudomonas_monteilii_USDA_ARS_USMARC_56711__.RAST.CDS.2731

7. glutamate dehydrogenase (NADP), EC 1.4.1.4
   L-glutamate + H2O + NADP+ ⇌ 2-Oxoglutarate + H+ + NADPH + Ammonium  (cytoplasm)
   Genes: Pseudomonas_monteilii_USDA_ARS_USMARC_56711__.RAST.CDS.677

8. 1-pyrroline-5-carboxylate dehydrogenase, EC 1.5.1.12
   1-Pyrroline-5-carboxylate + 2 H2O + NAD+ → L-glutamate + H+ + NADH  (cytoplasm)
   Genes: Pseudomonas_monteilii_USDA_ARS_USMARC_56711__.RAST.CDS.3744

9. 1-pyrroline-5-carboxylate dehydrogenase, EC 1.5.1.12
   L-Glutamate 5-semialdehyde + H2O + NAD+ → L-glutamate + 2 H+ + NADH  (cytoplasm)
   Genes: Pseudomonas_monteilii_USDA_ARS_USMARC_56711__.RAST.CDS.3744

Genes: Pseudomonas_monteilii_USDA_ARS_USMARC_56711__.RAST.CDS.172, Pseudomonas_monteilii_USDA_ARS_USMARC_56711__.RAST.CDS.3965, Pseudomonas_monteilii_USDA_ARS_USMARC_56711__.RAST.CDS.3833, Pseudomonas_monteilii_USDA_ARS_USMARC_56711__.RAST.CDS.2731, Pseudomonas_monteilii_USDA_ARS_USMARC_56711__.RAST.CDS.677, Pseudomonas_monteilii_USDA_ARS_USMARC_56711__.RAST.CDS.3861, Pseudomonas_monteilii_USDA_ARS_USMARC_56711__.RAST.CDS.3862, Pseudomonas_monteilii_USDA_ARS_USMARC_56711__.RAST.CDS.1314, Pseudomonas_monteilii_USDA_ARS_USMARC_56711__.RAST.CDS.3173, Pseudomonas_monteilii_USDA_ARS_USMARC_56711__.RAST.CDS.864, Pseudomonas_monteilii_USDA_ARS_USMARC_56711__.RAST.CDS.1375, Pseudomonas_monteilii_USDA_ARS_USMARC_56711__.RAST.CDS.721, Pseudomonas_monteilii_USDA_ARS_USMARC_56711__.RAST.CDS.3744